Organism: Arabidopsis thaliana
Source: MapMan bin assignment (MapMan store resource 532)

Genes assigned to this bin (3):
- AT1G03280 (Transcription factor TFIIE, alpha subunit)
- AT4G20340 (Transcription factor TFIIE, alpha subunit)
- AT4G20810

MapMan bin: RNA biosynthesis > RNA polymerase II-dependent transcription > transcription initiation > TFIIe basal transcription factor heterodimer > subunit alpha
Identifier: 15.3.3.3.1
Parent bin: RNA biosynthesis > RNA polymerase II-dependent transcription > transcription initiation > TFIIe basal transcription factor heterodimer
